Thiamine metabolism - Natator depressus (flatback sea turtle)
KEGG pathway nds00730
Organism: Natator depressus (flatback sea turtle) (Eukaryotes > Animals > Reptiles > Testudines)
Projected from a reference pathway through KEGG orthologs, so not all of it need apply to this organism.
Only part of this genome's gene assignments is listed here.
Class: Metabolism > Metabolism of cofactors and vitamins

Reactions:
  Thiamin monophosphate => Thiamine. Thiamin monophosphate + H2O <=> Thiamine + Orthophosphate (R02135, EC 3.1.3.1). Catalysed by alkaline phosphatase: 141993773.
  Thiamine => Thiamin diphosphate. ATP + Thiamine <=> AMP + Thiamin diphosphate (R00619, EC 2.7.6.2). Catalysed by thiamine pyrophosphokinase: TPK1 (141982846).
  Thiamin diphosphate => Thiamin monophosphate. Thiamin diphosphate + H2O <=> Thiamin monophosphate + Orthophosphate (R00615, EC 3.6.1.15). Catalysed by nucleoside-triphosphatase: NTPCR (141984098).
  Thiamin triphosphate => Thiamin diphosphate. Thiamin triphosphate + H2O <=> Thiamin diphosphate + Orthophosphate (R00618, EC 3.6.1.28). Catalysed by thiamine-triphosphatase: THTPA (141997001).
  [Enzyme]-cysteine + L-Cysteine => [Enzyme]-S-sulfanylcysteine. [Enzyme]-cysteine + L-Cysteine <=> [Enzyme]-S-sulfanylcysteine + L-Alanine (R07460, EC 2.8.1.7). Catalysed by cysteine desulfurase: NFS1 (141997875).
